# Multi-process regulation > UPR (Unfolded Protein Response) signalling > S1P/S2P-bZIP17/28 pathway > regulatory co-chaperone (BAG7)

Organism: Petunia axillaris
Source: MapMan bin assignment (PLAZA 5.0)

Genes assigned to this bin (1):
- Peaxi162Scf00241g00318

Identifier: 27.11.2.4
Parent bin: Multi-process regulation > UPR (Unfolded Protein Response) signalling > S1P/S2P-bZIP17/28 pathway
